Tricarboxylic acid cycle in Tritonibacter horizontis

Class: Carbohydrate metabolism. Proteins placed by automatic annotation (unreviewed entries).

Sub-pathway: isocitrate from oxaloacetate
Step 1 of 2: citrate synthase (unknown stereospecificity) (EC 2.3.3.16); citrate (Si)-synthase (EC 2.3.3.1). Genes: gltA_2 (TRIHO_42540, A0A132BR69)
  oxaloacetate + acetyl-CoA + H2O = citrate + CoA + H(+) [RHEA:16845]
Step 2 of 2: aconitate hydratase (EC 4.2.1.3); 2-methylisocitrate dehydratase (EC 4.2.1.99). Genes: acnA (TRIHO_34260, A0A132BTZ7)
  citrate = D-threo-isocitrate [RHEA:10336]
  (2S,3R)-3-hydroxybutane-1,2,3-tricarboxylate = 2-methyl-cis-aconitate + H2O [RHEA:17941]

Sub-pathway: succinate from succinyl-CoA (ligase route)
Step 1 of 1: succinate--CoA ligase (ADP-forming) (EC 6.2.1.5); succinate--CoA ligase (GDP-forming) (EC 6.2.1.4). Genes: sucD (TRIHO_06800, A0A132C1B5)
  succinate + ATP + CoA = succinyl-CoA + ADP + phosphate [RHEA:17661]
  GTP + succinate + CoA = succinyl-CoA + GDP + phosphate [RHEA:22120]
Step 1 of 1: succinate--CoA ligase (ADP-forming) (EC 6.2.1.5); succinate--CoA ligase (GDP-forming) (EC 6.2.1.4); malate--CoA ligase (EC 6.2.1.9). Genes: sucC (TRIHO_06820, A0A132C1D4)
  succinate + ATP + CoA = succinyl-CoA + ADP + phosphate [RHEA:17661]
  GTP + succinate + CoA = succinyl-CoA + GDP + phosphate [RHEA:22120]
  (S)-malate + ATP + CoA = (S)-malyl-CoA + ADP + phosphate [RHEA:26193]

Sub-pathway: fumarate from succinate (eukaryal route)
Step 1 of 1: succinate dehydrogenase (EC 1.3.5.1). Genes: sdhB (TRIHO_06980, A0A132C1B1), sdhA (TRIHO_06950, A0A132C1K6)
  a quinone + succinate = fumarate + a quinol [RHEA:40523]

Sub-pathway: (S)-malate from fumarate
Step 1 of 1: fumarate hydratase (EC 4.2.1.2). Genes: fumC (TRIHO_37990, A0A132BSM2)
  (S)-malate = fumarate + H2O [RHEA:12460]

Not placed at a step:
Other members. Genes: citA (TRIHO_20320, A0A132BY52), TRIHO_06940 (A0A132C184)
